Protein biosynthesis > organelle machinery > peptide deformylation > formylmethionine deformylase (PDF)
Beta vulgaris, MapMan bin assignment (PLAZA 5.0)

Identifier: 17.7.6.1
Parent bin: Protein biosynthesis > organelle machinery > peptide deformylation

Genes assigned to this bin (2):
- EL10Ac4g09089
- EL10Ac9g21930
